UDP-alpha-D-glucuronate biosynthesis in Brenneria rubrifaciens

Class: Nucleotide-sugar biosynthesis. Proteins placed by automatic annotation (unreviewed entries).

Sub-pathway: UDP-alpha-D-glucuronate from UDP-alpha-D-glucose
Step 1 of 1: UDP-glucose 6-dehydrogenase (EC 1.1.1.22). Genes: EH207_05905 (A0A4P8QVA7)
  UDP-alpha-D-glucose + 2 NAD(+) + H2O = UDP-alpha-D-glucuronate + 2 NADH + 3 H(+) [RHEA:23596]
